Ubiquinone biosynthesis in Malonomonas rubra DSM 5091

Class: Cofactor biosynthesis. Proteins placed by automatic annotation (unreviewed entries).

Member: demethylmenaquinone methyltransferase (EC 2.1.1.163). Genes: menG (SAMN02745165_03428, A0A1M6MX84)
  a 2-demethylmenaquinol + S-adenosyl-L-methionine = a menaquinol + S-adenosyl-L-homocysteine + H(+) [RHEA:42640]
